Teichoic acid biosynthesis - Candidatus Nitrotoga arctica
KEGG pathway narc00552
Organism: Candidatus Nitrotoga arctica (Prokaryotes > Bacteria > Betaproteobacteria > Nitrotoga)
Genes are placed on KEGG's reference pathway by orthology. The organism may not use every step.
Class: Metabolism > Glycan biosynthesis and metabolism

Teichoic acids (TAs) are a class of cell surface glycopolymers found in the cell wall of Gram-positive bacteria. They are anionic polymers consisting of glycerol phosphate (GroP) or ribitol phosphate (RboP) repeat units linked by phosphodiester bonds. There are two types of teichoic acids: wall teichoic acid (WTA), which is attached to peptidoglycan by a disaccharide linkage unit, and lipoteichoic acid (LTA), which is attached to the plasma membrane by the Glc-DAG anchor. The repat units of both WTA and LTA may further be modified by glycosyl residues and/or D-alanine esters, generating structural variations.

Reactions
- di-trans,poly-cis-Undecaprenyl diphosphate => di-trans,poly-cis-Undecaprenyl phosphate. di-trans,poly-cis-Undecaprenyl diphosphate + H2O <=> di-trans,poly-cis-Undecaprenyl phosphate + Orthophosphate (R05627, EC 3.6.1.27). Catalysed by undecaprenyl-diphosphatase: uppP (NTG6680_2788).
